EMBL GEMs Lutispora thermophila DSM 19022: Murein Recycling
Organism: Lutispora thermophila DSM 19022
20 reactions and 10 genes.
The model file names no subsystems; reactions are grouped by the subsystem or pathway that their identifiers have in BiGG, VMH, KEGG or MetaCyc, so a group may be only a fragment of its pathway.

- L-alanine-L-glutamate + H2O -> L-Alanine + L-Glutamate in the cytosol. L-alanyl-gamma-L-glutamate peptidase (EC 3.4.13.18), encoded by WP_073023766.1.
- H2O + Two disacharide linked murein units, tetrapeptide corsslinked tetrapeptide (A2pm->D-ala) (middle of chain) -> Two linked disacharide tetrapeptide murein units (uncrosslinked, middle of chain) in the periplasm. Murein D,D-endopeptidase (murein4px4p) (periplasm), no gene assigned.
- Two linked disacharide tetrapeptide murein units (uncrosslinked, middle of chain) -> 2 N-Acetyl-D-glucosamine(anhydrous)N-Acetylmuramyl-tetrapeptide in the periplasm. Murein lytic transglycosylase (murein4p4p) (periplasm), encoded by WP_073026202.1.
- N-Acetyl-D-glucosamine(anhydrous)N-Acetylmuramyl-tetrapeptide [periplasm] + H+ [periplasm] -> N-Acetyl-D-glucosamine(anhydrous)N-Acetylmuramyl-tetrapeptide [cytosol] + H+ [cytosol]. GlcNAc-anhMurNAc tetrapeptide transport in via proton symport (periplasm), no gene assigned.
- N-Acetyl-D-glucosamine(anhydrous)N-Acetylmuramyl-tetrapeptide + H2O -> L-alanine-D-glutamate-meso-2,6-diaminoheptanedioate-D-alanine + N-Acetyl-D-glucosamine(anhydrous)N-Acetylmuramic acid in the cytosol. N-Acetyl-D-glucosamine(anhydrous)N-Acetylmuramyl-tetrapeptide amidase, encoded by WP_073025271.1.
- L-alanine-D-glutamate-meso-2,6-diaminoheptanedioate-D-alanine + H2O -> L-alanine-D-glutamate-meso-2,6-diaminoheptanedioate + D-Alanine in the cytosol. Tetrapeptide L,D-carboxypeptidase, encoded by WP_073025524.1 or WP_084524289.1.
- L-alanine-D-glutamate-meso-2,6-diaminoheptanedioate + ATP + UDP-N-acetylmuramate -> ADP + H+ + Phosphate + UDP-N-acetylmuramoyl-L-alanyl-D-gamma-glutamyl-meso-2,6-diaminopimelate in the cytosol. UDP-N-acetylmuramate:L-alanyl-gamma-D-glutamyl-meso-diaminopimelate ligase, no gene assigned.
- N-Acetyl-D-glucosamine(anhydrous)N-Acetylmuramic acid + H2O -> N-Acetyl-D-glucosamine + 1,6-anhydrous-N-Acetylmuramate in the cytosol. N-Acetyl-D-glucosamine(anhydrous)N-Acetylmuramyl beta -1,4-N-acetylglucosaminidase, encoded by WP_084524451.1.
- N-Acetyl-D-glucosamine + ATP -> N-Acetyl-D-glucosamine 6-phosphate + ADP + H+ in the cytosol. N-acetylglucosamine kinase (EC 2.7.1.59), no gene assigned.
- 1,6-anhydrous-N-Acetylmuramate + ATP + H2O -> N-acetylmuramate 6-phosphate + ADP + H+ in the cytosol. 1,6-anhydrous-N-Acetylmuramate kinase, no gene assigned.
- N-Acetyl-D-glucosamine(anhydrous)N-Acetylmuramyl-tetrapeptide + H2O -> D-Alanine + N-Acetyl-D-glucosamine(anhydrous)N-Acetylmuramyl-tripeptide in the cytosol. N-Acetyl-D-glucosamine(anhydrous)N-Acetylmuramyl-tetrapeptide L,D-carboxypeptidase, encoded by WP_073025524.1 or WP_084524289.1.
- N-Acetyl-D-glucosamine(anhydrous)N-Acetylmuramyl-tripeptide + H2O -> L-alanine-D-glutamate-meso-2,6-diaminoheptanedioate + N-Acetyl-D-glucosamine(anhydrous)N-Acetylmuramic acid in the cytosol. N-Acetyl-D-glucosamine(anhydrous)N-Acetylmuramyl-tripeptide amidase, encoded by WP_073025271.1.
- N-Acetyl-D-glucosamine(anhydrous)N-Acetylmuramyl-tripeptide + H2O -> N-Acetyl-D-glucosamine + 1,6-anhydrous-N-Acetylmuramyl-tripeptide in the cytosol. N-Acetyl-D-glucosamine(anhydrous)N-Acetylmuramyl-tripeptide beta -1,4-N-acetylglucosaminidase, encoded by WP_084524451.1.
- 1,6-anhydrous-N-Acetylmuramyl-tripeptide + H2O -> L-alanine-D-glutamate-meso-2,6-diaminoheptanedioate + 1,6-anhydrous-N-Acetylmuramate in the cytosol. Anhydrous-N-Acetylmuramyl-tripeptide amidase, encoded by WP_073025271.1.
- N-Acetyl-D-glucosamine(anhydrous)N-Acetylmuramyl-tetrapeptide + H2O -> N-Acetyl-D-glucosamine + 1,6-anhydrous-N-Acetylmuramyl-tetrapeptide in the cytosol. N-Acetyl-D-glucosamine(anhydrous)N-Acetylmuramyl-tetrapeptide beta -1,4-N-acetylglucosaminidase, encoded by WP_084524451.1.
- 1,6-anhydrous-N-Acetylmuramyl-tetrapeptide + H2O -> L-alanine-D-glutamate-meso-2,6-diaminoheptanedioate-D-alanine + 1,6-anhydrous-N-Acetylmuramate in the cytosol. Anhydrous-N-Acetylmuramyl-tetrapeptide amidase, encoded by WP_073025271.1.
- 1,6-anhydrous-N-Acetylmuramyl-tetrapeptide + H2O -> D-Alanine + 1,6-anhydrous-N-Acetylmuramyl-tripeptide in the cytosol. Anhydrous-N-Acetylmuramyl-tetrapeptide L,D-carboxypeptidase, encoded by WP_073025524.1 or WP_084524289.1.
- H2O + Two disacharide linked murein units, tripeptide crosslinked tripeptide (A2pm->A2pm) (middle of chain) -> Two linked disacharide tripeptide murein units (uncrosslinked, middle of chain) in the periplasm. Murein L,D-endopeptidase (murein3px3p) (periplasm), encoded by WP_073025188.1 or WP_073027270.1 or WP_073027748.1 or WP_084524297.1.
- Two linked disacharide tripeptide murein units (uncrosslinked, middle of chain) -> 2 N-Acetyl-D-glucosamine(anhydrous)N-Acetylmuramyl-tripeptide in the periplasm. Murein lytic transglycosylase (murein3p3p) (periplasm), encoded by WP_073026202.1.
- N-Acetyl-D-glucosamine(anhydrous)N-Acetylmuramyl-tripeptide [periplasm] + H+ [periplasm] -> N-Acetyl-D-glucosamine(anhydrous)N-Acetylmuramyl-tripeptide [cytosol] + H+ [cytosol]. GlcNAc-anhMurNAc tripeptide transport in via proton symport (periplasm), no gene assigned.